Gut microbiome atlas model msp_1242: Citrate cycle (TCA cycle)
Organism: Muribaculaceae bacterium sp3 (metagenomic species pangenome msp_1242)
9 reactions.
The model file names no subsystems; reactions are grouped by the subsystem or pathway that their identifiers have in BiGG, VMH, KEGG or MetaCyc, so a group may be only a fragment of its pathway.

1. Oxalosuccinate:NADP+ oxidoreductase (decarboxylating) (rxn00199), EC 1.1.1.42
   H+ + Oxalosuccinate → CO2 + 2-Oxoglutarate  (cytosol)

2. 2-oxoglutarate:ferredoxin oxidoreductase (decarboxylating) (rxn14048), EC 1.2.7.3
   CoA + 2-Oxoglutarate + 2 Oxidizedferredoxin → CO2 + 2 H+ + Succinyl-CoA + 2 Reducedferredoxin  (cytosol)

3. (S)-malate:NAD+ oxidoreductase (rxn00248), EC 1.1.1.37
   NAD + L-Malate ⇌ NADH + Oxaloacetate + H+  (cytosol)

4. Pyruvate:carbon-dioxide ligase (ADP-forming) (rxn00250), EC 6.4.1.1
   ATP + Pyruvate + H2CO3 ⇌ ADP + Phosphate + Oxaloacetate + H+  (cytosol)

5. (S)-Malate hydro-lyase (rxn00799), EC 4.2.1.2
   L-Malate ⇌ H2O + Fumarate  (cytosol)

6. Succinate:ubiquinone oxidoreductase (rxn06109), EC 1.3.5.1
   Succinate + Q ⇌ Fumarate + QH2  (cytosol)

7. citrate hydro-lyase (rxn00974), EC 4.2.1.3, 4.2.1.4
   Citrate ⇌ H2O + cis-Aconitate  (cytosol)

8. isocitrate hydro-lyase (rxn01388), EC 4.2.1.3
   Isocitrate ⇌ H2O + cis-Aconitate  (cytosol)

9. Isocitrate:NADP+ oxidoreductase (decarboxylating) (rxn01387), EC 1.1.1.42
   NADPH + H+ + Oxalosuccinate → NADP + Isocitrate  (cytosol)